alpha-Linolenic acid metabolism - Gavia stellata (red-throated loon)
KEGG pathway gste00592
Organism: Gavia stellata (red-throated loon) (Eukaryotes > Animals > Birds > other Neoaves)
The steps and any description are KEGG's general ones. This genome's genes are matched to them by orthology.
Only part of this genome's gene assignments is listed here.
Class: Metabolism > Lipid metabolism

## Reactions
OPC8-CoA => trans-2-Enoyl-OPC8-CoA. OPC8-CoA + FAD <=> trans-2-Enoyl-OPC8-CoA + FADH2 (R07888, EC 1.3.3.6). Catalysed by acyl-CoA oxidase: ACOX3 (104253943), ACOX1 (104264359).
3-Oxo-OPC8-CoA => OPC6-CoA. OPC6-CoA + Acetyl-CoA <=> CoA + 3-Oxo-OPC8-CoA (R07891, EC 2.3.1.16). Catalysed by acetyl-CoA acyltransferase 1: ACAA1 (104251268).
OPC6-CoA => trans-2-Enoyl-OPC6-CoA. OPC6-CoA + FAD <=> trans-2-Enoyl-OPC6-CoA + FADH2 (R07892, EC 1.3.3.6). Catalysed by acyl-CoA oxidase: ACOX3, ACOX1.
3-Oxo-OPC6-CoA => OPC4-CoA. OPC4-CoA + Acetyl-CoA <=> CoA + 3-Oxo-OPC6-CoA (R07895, EC 2.3.1.16). Catalysed by acetyl-CoA acyltransferase 1: ACAA1.
OPC4-CoA => trans-2-Enoyl-OPC4-CoA. OPC4-CoA + FAD <=> trans-2-Enoyl-OPC4-CoA + FADH2 (R07896, EC 1.3.3.6). Catalysed by acyl-CoA oxidase: ACOX3, ACOX1.
3-Oxo-OPC4-CoA => (+)-7-Isojasmonic acid CoA. (+)-7-Isojasmonic acid CoA + Acetyl-CoA <=> CoA + 3-Oxo-OPC4-CoA (R07899, EC 2.3.1.16). Catalysed by acetyl-CoA acyltransferase 1: ACAA1.
(9Z,12Z,15Z)-Octadecatrienoic acid => Stearidonic acid. (9Z,12Z,15Z)-Octadecatrienoic acid + Reduced acceptor + Oxygen <=> Stearidonic acid + Acceptor + 2 H2O (R07861, EC 1.14.19.-). Catalysed by acyl-CoA 6-desaturase (Delta-6 desaturase): FADS2 (104261724).
Phosphatidylcholine => (9Z,12Z,15Z)-Octadecatrienoic acid. Phosphatidylcholine + H2O <=> 1-Acyl-sn-glycero-3-phosphocholine + (9Z,12Z,15Z)-Octadecatrienoic acid (R07859, EC 3.1.1.4). Catalysed by secretory phospholipase A2: PLA2G12A (104250493), PLA2G10 (104252560), PLA2G1B (104255641), 104257456, 104257457, 104259891, PLA2G2E (104260015), PLA2G12B (104260467); cytosolic phospholipase A2: 104253439, 104257326, PLA2G4F (104257334), 104257345, 104257355; calcium-independent phospholipase A2: PLA2G6 (104256431).
